Galactose metabolism in Bifidobacterium longum NCC2705

Class: Carbohydrate metabolism. Proteins placed by automatic annotation (unreviewed entries).

Member: UDP-glucose--hexose-1-phosphate uridylyltransferase (EC 2.7.7.12). Genes: galT2 (BL1643, Q8G3W0)
  alpha-D-galactose 1-phosphate + UDP-alpha-D-glucose = alpha-D-glucose 1-phosphate + UDP-alpha-D-galactose [RHEA:13989]
Member: UDP-glucose 4-epimerase (EC 5.1.3.2). Genes: galE2 (BL1671, Q8G3T3), galE1 (BL1644, Q8G3V9)
  UDP-alpha-D-glucose = UDP-alpha-D-galactose [RHEA:22168]
Other members. Genes: galT1 (BL1211, Q8G507)
